One subsystem of AGORA2 Enterococcus faecalis ERR2221313, a genome-scale metabolic model of Enterococcus faecalis ERR2221313, version 2.01: 8 reactions and 8 genes.

- D-Erythrose 4-phosphate + Water + Phosphoenolpyruvate → 2-Dehydro-3-deoxy-D-arabino-heptonate 7-phosphate + hydrogenphosphate in the cytosol. 3-deoxy-D-arabino-heptulosonate 7-phosphate synthetase (EC 4.1.2.15), encoded by unknown gene and ERR2221313.contigs.RAST.CDS.1801 and unknown gene.
- 2-Dehydro-3-deoxy-D-arabino-heptonate 7-phosphate → 3-Dehydroquinate + hydrogenphosphate in the cytosol. 3-dehydroquinate synthase (EC 4.2.3.4), encoded by ERR2221313.contigs.RAST.CDS.1800.
- 3-Dehydroquinate → 3-Dehydroshikimate + Water in the cytosol. 3-dehydroquinate dehydratase, irreversible (EC 4.2.1.10), encoded by ERR2221313.contigs.RAST.CDS.845.
- 3-Dehydroshikimate + proton + Nicotinamide adenine dinucleotide phosphate - reduced ⇌ Nicotinamide adenine dinucleotide phosphate + Shikimate in the cytosol. shikimate dehydrogenase (EC 1.1.1.25), encoded by ERR2221313.contigs.RAST.CDS.1802.
- ATP + Shikimate → ADP + proton + Shikimate 5-phosphate in the cytosol. shikimate kinase (EC 2.7.1.71), encoded by ERR2221313.contigs.RAST.CDS.1796.
- Phosphoenolpyruvate + Shikimate 5-phosphate ⇌ 5-O-(1-Carboxyvinyl)-3-phosphoshikimate + hydrogenphosphate in the cytosol. 3-phosphoshikimate 1-carboxyvinyltransferase (EC 2.5.1.19), encoded by ERR2221313.contigs.RAST.CDS.1797.
- 5-O-(1-Carboxyvinyl)-3-phosphoshikimate → chorismate + hydrogenphosphate in the cytosol. chorismate synthase (EC 4.2.3.5), encoded by ERR2221313.contigs.RAST.CDS.1799.
- proton + Prephenate → Carbon dioxide + Water + keto-phenylpyruvate in the cytosol. prephenate dehydratase (EC 4.2.1.51), encoded by ERR2221313.contigs.RAST.CDS.1795.

Subsystem: Phenylalanine metabolism